# Coenzyme metabolism > tetrapyrrol biosynthesis > uroporphyrinogen III formation > porphobilinogen synthase

Organism: Chara braunii
Source: MapMan bin assignment (PLAZA 5.0)

Genes assigned to this bin (1):
- CBR_g49534

Identifier: 7.12.2.1
Parent bin: Coenzyme metabolism > tetrapyrrol biosynthesis > uroporphyrinogen III formation
